Pathway: Nitrogen metabolism - Persicobacter psychrovividus
KEGG pathway ppsv00910
Organism: Persicobacter psychrovividus (Prokaryotes > Bacteria > Bacteroidota > Persicobacter)
The steps and any description are KEGG's general ones. This genome's genes are matched to them by orthology.
Class: Metabolism > Energy metabolism

The biological process of the nitrogen cycle is a complex interplay among different microorganisms catalyzing different reactions, where nitrogen is found in various oxidation states ranging from +5 in nitrate to -3 in ammonia. The core nitrogen cycle involves four reduction pathways and two oxidation pathways. Nitrogen fixation is the process of reducing atmospheric molecular nitrogen to ammonia, a biologically useful reduced form incorporated into amino acids and other vital compounds. The ability of fixing atmospheric nitrogen by the nitrogenase enzyme complex is present in restricted prokaryotes (diazotrophs). The other reduction pathways are assimilatory nitrate reduction and dissimilatory nitrate reduction both for conversion to ammonia, and denitrification. Denitrification is a respiration in which nitrate or nitrite is reduced as a terminal electron acceptor under low oxygen or anoxic conditions, producing gaseous nitrogen compounds (N2, NO and N2O) to the atmosphere. The two oxidation pathways are nitrification and anaerobic ammonium oxidation (anammox). Nitrification is the oxidation of ammonia (NH3) with oxygen into nitrite followed by the oxidation of nitrite into nitrate. The first step is performed by ammonia-oxidizing microorganisms (e.g., Nitrosomonas and Nitrosococcus) and the second step by nitrite-oxidizing microorganisms (e.g., Nitrobacter). Anammox is a biochemical process of oxidizing ammonium (NH4+) into dinitrogen gas (N2) using nitrite as an electron acceptor. It occurs in the anammoxosome, a membrane bound compartment inside the cytoplasm, of anammox bacteria (e.g., Planctomycetes).

Assimilatory nitrate reduction, nitrate => ammonia (module M00531, complete in this genome)
1) Nitrate <=> Nitrite. Nitrite + Acceptor + H2O <=> Nitrate + Reduced acceptor (R00798, EC 1.7.99.-). Catalysed by assimilatory nitrate reductase catalytic subunit: PEPS_29520; nitrate reductase (cytochrome): PEPS_29030.
2) Nitrite => Ammonia. Ammonia + 2 H2O + 6 Oxidized ferredoxin <=> Nitrite + 6 Reduced ferredoxin + 6 H+ (R00790, EC 1.7.7.1). Catalysed by ferredoxin-nitrite reductase: PEPS_40280. Alternatively: Ammonia + 3 NAD+ + 2 H2O <=> Nitrite + 3 NADH + 3 H+ (R00787, EC 1.7.1.15). Catalysed by nitrite reductase (NADH) large subunit: nirB (PEPS_29480); nitrite reductase (NADH) small subunit: PEPS_29470.

Dissimilatory nitrate reduction, nitrate => ammonia (module M00530, partly present)
1) Nitrate => Nitrite. Reaction R00798 (PEPS_29520, PEPS_29030), as in step 1 of module M00531. Alternatively: 2 Ferrocytochrome + Nitrate <=> 2 Ferricytochrome + Nitrite + H2O (R03071, EC 1.9.6.1). Catalysed by nitrate reductase (cytochrome): PEPS_29030.
2) Nitrite => Ammonia. Reaction R00787 (nirB, PEPS_29470), as in step 2 of module M00531. Alternatively: Ammonia + 2 H2O + 6 Ferricytochrome c <=> Nitrite + 6 Ferrocytochrome c + 6 H+ (R05712, EC 1.7.2.2). Catalysed by nitrite reductase (cytochrome c-552): nrfA (PEPS_25850); cytochrome c nitrite reductase small subunit: PEPS_25860, PEPS_29020.

Further reactions
  Nitric oxide => Nitrous oxide. 2 Nitric oxide + 2 Ferrocytochrome c + 2 H+ <=> Nitrous oxide + 2 Ferricytochrome c + H2O (R00294, EC 1.7.2.5). Catalysed by nitric oxide reductase subunit B: PEPS_03870.
  Ammonia => L-Glutamine. ATP + L-Glutamate + Ammonia <=> ADP + Orthophosphate + L-Glutamine (R00253, EC 6.3.1.2). Catalysed by glutamine synthetase: glnA (PEPS_17260).
  L-Glutamate <=> Ammonia. L-Glutamate + NAD+ + H2O <=> 2-Oxoglutarate + Ammonia + NADH + H+ (R00243, EC 1.4.1.3). Catalysed by glutamate dehydrogenase (NAD(P)+): gdhA (PEPS_02060).
  L-Glutamate <=> Ammonia. L-Glutamate + NADP+ + H2O <=> 2-Oxoglutarate + Ammonia + NADPH + H+ (R00248, EC 1.4.1.13, 1.4.1.3). Catalysed by glutamate dehydrogenase (NAD(P)+): gdhA; glutamate synthase (NADPH) large chain: PEPS_40820; glutamate synthase (NADPH) small chain: gltD (PEPS_40830).
  L-Glutamine => L-Glutamate. 2 L-Glutamate + NADP+ <=> L-Glutamine + 2-Oxoglutarate + NADPH + H+ (R00114, EC 1.4.1.13). Catalysed by glutamate synthase (NADPH) large chain: PEPS_40820; glutamate synthase (NADPH) small chain: gltD.
  CO2 => HCO3-. HCO3- + H+ <=> CO2 + H2O (R10092, EC 4.2.1.1). Catalysed by carbonic anhydrase: PEPS_34850, cynT (PEPS_38790); carbonic anhydrase: PEPS_27560.

Other genes on the map
  crnA (PEPS_29510): MFS transporter [K02575]

Modules complete in this genome
  Assimilatory nitrate reduction, nitrate => ammonia (M00531)
